L-rhamnose degradation in Paenibacillus donghaensis

Class: Carbohydrate degradation. Proteins placed by automatic annotation (unreviewed entries).

Sub-pathway: glycerone phosphate from L-rhamnose
Step 1 of 3: L-rhamnose isomerase (EC 5.3.1.14). Genes: rhaA (B9T62_16010, A0A2Z2KM03)
  L-rhamnopyranose = L-rhamnulose [RHEA:23160]
Step 3 of 3: rhamnulose-1-phosphate aldolase (EC 4.1.2.19). Genes: rhaD (B9T62_16005, A0A2Z2KPI6)
  L-rhamnulose 1-phosphate = (S)-lactaldehyde + dihydroxyacetone phosphate [RHEA:19689]
